Protein ubiquitination in African swine fever virus

Class: Protein modification. Proteins placed by automatic annotation (unreviewed entries).

Other members. Genes: I215L (A0A0A1DXV4), BA71V-I215L (k13L) (A0A0C5AZJ5), A0A1C6ZY40, I215L CDS (ASFV-Georgia_4-165, A0A2X0TKQ7), I215L (AFSV47Ss_0208, A0A3G1EVB2), I215L CDS (A0A6V7QZM9)
